Starch and sucrose metabolism in Spirosoma endophyticum DSM 26130
Subsystem of EMBL GEMs Spirosoma endophyticum DSM 26130, a genome-scale metabolic model of Spirosoma endophyticum DSM 26130. It holds 4 reactions and 6 genes.
The model file names no subsystems; reactions are grouped by the subsystem or pathway that their identifiers have in BiGG, VMH, KEGG or MetaCyc, so a group may be only a fragment of its pathway.

reaction | equation | compartment | EC | gene rule | PMID
BGLA: Beta-glucosidase | H2O + Cellobiose => 2 D-Glucose | cytosol | 3.2.1.74 | WP_093828121.1 | -
MALT: Alpha glucosidase | H2O + Maltose => 2 D-Glucose | cytosol | 3.2.1.20 | WP_093824805.1 or WP_093832448.1 or WP_093834857.1 | -
MPL: Maltose phosphorylase | Maltose + Phosphate => D-Glucose + Beta D Glucose 1 phosphate | cytosol | 2.4.1.8 | WP_093822739.1 | -
TREHe: Alpha,alpha-trehalase | H2O + Trehalose => 2 D-Glucose | extracellular space | 3.2.1.28 | WP_093826308.1 | -

Genes: WP_093828121.1, WP_093824805.1, WP_093832448.1, WP_093834857.1, WP_093822739.1, WP_093826308.1